diacylglycerol and triacylglycerol biosynthesis

Organism: Quercus suber
Source: CorkoakCyc enzyme list, placed on PMN pathways by enzyme name (computationally predicted pathway/genome database)

Reaction steps:
1. an acyl-CoA + sn-glycerol 3-phosphate => a 2-lysophosphatidate + coenzyme A (EC 2.3.1.15; RXN-1381)
   enzyme: acyl-CoA:sn-glycerol-3-phosphate 1-O-acyltransferase, encoded by LOC111990154, LOC112005883, LOC111993468, LOC112023738, LOC112026237, LOC112028279, LOC111983090, LOC111983156, LOC112010503, LOC112031054, LOC112012098, LOC112014280, LOC112038712, LOC112040057
2. an acyl-CoA + a 2-lysophosphatidate => a phosphatidate + coenzyme A (EC 2.3.1.51; RXN-1623)
   enzyme: acyl-CoA:1-acyl-sn-glycerol-3-phosphate 2-O-acyltransferase, encoded by LOC112003407, LOC111990784, LOC112019083, LOC112005883, LOC112021901, LOC112022599, LOC112023476, LOC112024249, LOC112007862, LOC112007966, LOC112026914, LOC112010333, LOC112032485, LOC112011983, LOC111985292, LOC111999282, LOC112036958, LOC112001335
3. H2O + a phosphatidate => phosphate + a 1,2-diacyl-sn-glycerol (EC 3.1.3.4; PHOSPHATIDATE-PHOSPHATASE-RXN)
   enzyme: phosphatidate phosphatase, encoded by LOC112002342, LOC112017347, LOC112017540, LOC111990071, LOC112019126, LOC112006087, LOC112024909, LOC112024935, LOC112027106, LOC112030996, LOC111997727, LOC111997753, LOC111997756, LOC112032630, LOC111998148, LOC112013526, LOC112037659, LOC112014604, LOC112000732, LOC111987798, LOC111988044, LOC112001138, LOC112016001
   follows step 4
4. CTP + a 1,2-diacyl-sn-glycerol => CDP + a phosphatidate + H+ (EC 2.7.1.174; RXN-12959)
   enzyme: diacylglycerol kinase (CTP), encoded by LOC112020540, LOC112010282
5. 2 1,2-diacyl-sn-glycerol <=> a triacyl-sn-glycerol + a 2-acylglycerol (EC 2.3.1; RXN-12383)
   no enzyme is linked to this step in the database
   follows step 3
6. a phosphatidylcholine + a 1,2-diacyl-sn-glycerol => a triacyl-sn-glycerol + a 2-lysophosphatidylcholine (EC 2.3.1.158; RXN-1641)
   enzyme: Phospholipid:diacylglycerol acyltransferase, encoded by LOC111992758, LOC112023522, LOC111994356, LOC112011200, LOC112033711, LOC112012906
   follows step 3
7. a 1,2-diacyl-sn-glycerol + an acyl-CoA => a triacyl-sn-glycerol + coenzyme A (EC 2.3.1.20; DIACYLGLYCEROL-O-ACYLTRANSFERASE-RXN)
   enzyme: acyl-CoA:diacylglycerol acyltransferase, encoded by LOC111989160, LOC112002203, LOC111989391, LOC112002589, LOC111990032, LOC112017985, LOC111991020, LOC111992293, LOC111996708, LOC112030754, LOC111983987, LOC112011105, LOC112012672, LOC112034998, LOC112035001, LOC112036214, LOC112036293, LOC112036294, LOC111986584, LOC112038532, LOC112038844, LOC112040209
   follows step 3

Genes (84): LOC111990154, LOC112005883, LOC111993468, LOC112023738, LOC112026237, LOC112028279, LOC111983090, LOC111983156, LOC112010503, LOC112031054, LOC112012098, LOC112014280, LOC112038712, LOC112040057, LOC112003407, LOC111990784, LOC112019083, LOC112021901, LOC112022599, LOC112023476, LOC112024249, LOC112007862, LOC112007966, LOC112026914, LOC112010333, LOC112032485, LOC112011983, LOC111985292, LOC111999282, LOC112036958, LOC112001335, LOC112002342, LOC112017347, LOC112017540, LOC111990071, LOC112019126, LOC112006087, LOC112024909, LOC112024935, LOC112027106, LOC112030996, LOC111997727, LOC111997753, LOC111997756, LOC112032630, LOC111998148, LOC112013526, LOC112037659, LOC112014604, LOC112000732, LOC111987798, LOC111988044, LOC112001138, LOC112016001, LOC112020540, LOC112010282, LOC111992758, LOC112023522, LOC111994356, LOC112011200, LOC112033711, LOC112012906, LOC111989160, LOC112002203, LOC111989391, LOC112002589, LOC111990032, LOC112017985, LOC111991020, LOC111992293, LOC111996708, LOC112030754, LOC111983987, LOC112011105, LOC112012672, LOC112034998, LOC112035001, LOC112036214, LOC112036293, LOC112036294, LOC111986584, LOC112038532, LOC112038844, LOC112040209

Identifier: TRIGLSYN-PWY
Synonyms: triglyceride biosynthesis; Kennedy pathway; TAG biosynthesis
Pathway class: Fatty Acid and Lipid Biosynthesis
Linked pathways: a triacyl-sn-glycerol -> triacylglycerol degradation
Evidence in the reference record: experimental
References: PMID 22910056, 16135509, 2542283, 19150427

Summary (from the reference record of this pathway):
Triacylglycerol (TAG) is the major lipid reserve in plants and animals. The assembly of TAG occurs in the endoplasmic reticulum (ER). Four consecutive reactions are catalyzed by ER membrane bound enzymes. The two intermediates, phosphatidate and 1,2-diacylglycerol, are also substrates for the synthesis of membrane lipids glycosylglycerides and phosphoglycerides. Thus, the last step in the pathway, catalyzed by diacylglycerol acyltransferase, is the only dedicated step in triacylglycerol synthesis. The traditional Kennedy pathway does not include the reaction (EC 2.3.1.158, phospholipid:diacylglycerol acyltransferase, PDAT) where phospholipid is utilized as the acyl donor in TAG formation. The role of the PDAT route in TAG biosynthesis was clearly shown in yeast[PMID 10829075]. PDAT activity in plants was demonstrated in a few oil seed plants including caster bean[PMID 10829075]. The caster bean seeds have a high content of ricinoleat in the seed oil. Ricinoleat and other unusual fatty acids are modified from acyl groups linked to phospholipids, and transferred to TAG afterwards. PDAT was proposed playing an important role in the last step. However, the contribution of PDAT to TAG biosynthesis in other plants is not clear. Overexpressing or knockout of the Arabidopsis PDAT had no effect on TAG biosynthesis[PMID 15247387, 15907694]. The constitution of different species of saturated and unsaturated fatty acids at the sn-1, sn-2, and sn-3 positions of the glycerol backbone varies among different plants, and is determined by substrate specificities of the three acyltransferases involved in this pathway. The composition of distinct fatty acids in TAG determines the quality and property of lipids of different plants, and also contributes to cold temperature sensitivity of different plants.
